Organism: Amborella trichopoda
Source: MapMan bin assignment (PLAZA 5.0)

Genes assigned to this bin (1):
- ATR0763G034

MapMan bin: Cell cycle organisation > mitosis and meiosis > sister chromatid separation > meiosis II spindle orientation > regulatory protein (JASON)
Identifier: 13.3.4.6.1
Parent bin: Cell cycle organisation > mitosis and meiosis > sister chromatid separation > meiosis II spindle orientation
